Glycerol degradation via glycerol kinase pathway in Photobacterium swingsii

Class: Polyol metabolism. Proteins placed by automatic annotation (unreviewed entries).

Sub-pathway: sn-glycerol 3-phosphate from glycerol
Step 1 of 1: glycerol kinase (EC 2.7.1.30). Genes: glpK (C9I94_14010, A0A2T3P5G7)
  glycerol + ATP = sn-glycerol 3-phosphate + ADP + H(+) [RHEA:21644]

Sub-pathway: glycerone phosphate from sn-glycerol 3-phosphate (anaerobic route)
Step 1 of 1: glycerol-3-phosphate dehydrogenase (EC 1.1.5.3). Genes: C9I94_05875 (A0A2T3PAT9), glpB (C9I94_05880, A0A2T3PAU4)
  a quinone + sn-glycerol 3-phosphate = dihydroxyacetone phosphate + a quinol [RHEA:18977]
